# Pentose and glucuronate interconversions - Chryseobacterium suipulveris
KEGG pathway csup00040
Organism: Chryseobacterium suipulveris (Prokaryotes > Bacteria > Bacteroidota > Chryseobacterium)
Genes are placed on KEGG's reference pathway by orthology. The organism may not use every step.
Only part of this genome's gene assignments is listed here.
Class: Metabolism > Carbohydrate metabolism

## Reactions
UDP-glucose <=> UDP-glucuronate. UDP-glucose + H2O + 2 NAD+ <=> UDP-glucuronate + 2 NADH + 2 H+ (R00286, EC 1.1.1.22). Catalysed by UDPglucose 6-dehydrogenase: MTP09_01680.
D-Ribulose 5-phosphate <=> D-Xylulose 5-phosphate (R01529, EC 5.1.3.1). Catalysed by ribulose-phosphate 3-epimerase: rpe (MTP09_08185).
